UMP biosynthesis via de novo pathway in Gemmata massiliana

Class: Pyrimidine metabolism. Proteins placed by automatic annotation (unreviewed entries).

Sub-pathway: (S)-dihydroorotate from bicarbonate
Step 1 of 3: carbamoyl-phosphate synthase (glutamine-hydrolyzing) (EC 6.3.5.5); glutaminase (EC 3.5.1.2). Genes: carA (SOIL9_68170, A0A6P2CQP9)
  hydrogencarbonate + L-glutamine + 2 ATP + H2O = carbamoyl phosphate + L-glutamate + 2 ADP + phosphate + 2 H(+) [RHEA:18633]
  L-glutamine + H2O = L-glutamate + NH4(+) [RHEA:15889]
Step 1 of 3: carbamoyl-phosphate synthase (glutamine-hydrolyzing) (EC 6.3.5.5); carbamoyl-phosphate synthase (ammonia) (EC 6.3.4.16). Genes: carB (SOIL9_22530, A0A6P2D2E3)
  hydrogencarbonate + L-glutamine + 2 ATP + H2O = carbamoyl phosphate + L-glutamate + 2 ADP + phosphate + 2 H(+) [RHEA:18633]
  hydrogencarbonate + NH4(+) + 2 ATP = carbamoyl phosphate + 2 ADP + phosphate + 2 H(+) [RHEA:18029]
Step 2 of 3: aspartate carbamoyltransferase (EC 2.1.3.2). Genes: pyrB (SOIL9_85290, A0A6P2DCT9)
  carbamoyl phosphate + L-aspartate = N-carbamoyl-L-aspartate + phosphate + H(+) [RHEA:20013]
Step 3 of 3: dihydroorotase (EC 3.5.2.3). Genes: pyrC (SOIL9_85320, A0A6P2DDF1)
  (S)-dihydroorotate + H2O = N-carbamoyl-L-aspartate + H(+) [RHEA:24296]

Sub-pathway: UMP from orotate
Step 1 of 2: orotate phosphoribosyltransferase (EC 2.4.2.10). Genes: pyrE (SOIL9_76380, A0A6P2DHV3)
  orotidine 5'-phosphate + diphosphate = orotate + 5-phospho-alpha-D-ribose 1-diphosphate [RHEA:10380]
Step 2 of 2: orotidine-5'-phosphate decarboxylase (EC 4.1.1.23). Genes: pyrF (SOIL9_74030, A0A6P2DJ90)
  orotidine 5'-phosphate + H(+) = UMP + CO2 [RHEA:11596]

Not placed at a step:
Member. Genes: pyrD (SOIL9_64380, A0A6P2CSE4)
  (S)-dihydroorotate + A = orotate + AH2 [RHEA:18073]
